Lipoprotein biosynthesis (diacylglyceryl transfer) in Haloechinothrix alba

Class: Protein modification. Proteins placed by automatic annotation (unreviewed entries).

Member: phosphatidylglycerol--prolipoprotein diacylglyceryl transferase (EC 2.5.1.145). Genes: lgt (SAMN06265360_106232, A0A238WJ78)
  L-cysteinyl-[prolipoprotein] + a 1,2-diacyl-sn-glycero-3-phospho-(1'-sn-glycerol) = an S-1,2-diacyl-sn-glyceryl-L-cysteinyl-[prolipoprotein] + sn-glycerol 1-phosphate + H(+) [RHEA:56712]
